Organism: Setaria italica. Proteins placed by automatic annotation (unreviewed entries).

Member: ferredoxin--NADP(+) reductase (EC 1.18.1.2). Genes: LOC101763545 (K3YTJ5), LOC101769250 (K3YTN3), LOC101754258 (K3ZU91), SETIT_036547mg (K4ACE0)
  2 reduced [2Fe-2S]-[ferredoxin] + NADP(+) + H(+) = 2 oxidized [2Fe-2S]-[ferredoxin] + NADPH [RHEA:20125]

Pathway: photosynthesis (energy metabolism) in Setaria italica.
